L-methionine biosynthesis via de novo pathway in Aspergillus tanneri

Class: Amino-acid biosynthesis. Proteins placed by automatic annotation (unreviewed entries).

Sub-pathway: L-homoserine from L-aspartate
Step 3 of 3: homoserine dehydrogenase (EC 1.1.1.3). Genes: EYZ11_000589 (A0A4S3JWM3)
  L-homoserine + NADP(+) = L-aspartate 4-semialdehyde + NADPH + H(+) [RHEA:15761]

Not placed at a step:
Other members. Genes: EYZ11_000640 (A0A4S3JWH5)
